XMP biosynthesis via de novo pathway in Tindallia magadiensis

Class: Purine metabolism. Proteins placed by automatic annotation (unreviewed entries).

Sub-pathway: XMP from IMP
Step 1 of 1: IMP dehydrogenase (EC 1.1.1.205). Genes: guaB (SAMN05192551_102320, A0A1I3CBG9)
  IMP + NAD(+) + H2O = XMP + NADH + H(+) [RHEA:11708]
